Pyruvate fermentation in Bifidobacterium biavatii DSM 23969

Class: Fermentation. Proteins placed by automatic annotation (unreviewed entries).

Sub-pathway: formate from pyruvate
Step 1 of 1: formate C-acetyltransferase (EC 2.3.1.54). Genes: BBIA_2258 (A0A086ZEJ1)
  formate + acetyl-CoA = pyruvate + CoA [RHEA:11844]
